Glycogen biosynthesis in Maribacter spongiicola

Class: Glycan biosynthesis. Proteins placed by automatic annotation (unreviewed entries).

Other members. Genes: glgB (CLV90_3837, A0A4R7JIL8)
